Organism: Mus musculus (translated from human by orthology)

Regulation collected from pathway and interaction resources:
1. Foxp3 (Forkhead box protein P3) regulates transcription of [this gene product] [HTRIdb; PMID 20554955]
2. Binding partners, no direction known: Bola1 [HINT, IntAct; PMID 27499296, 27532772, 27532773, 33961781]; Bola3 [BioGRID, HINT, HuRI, IntAct; PMID 30137089, 27499296, 27532772, 27532773, 32296183, 34063696]; Hscb [HINT, IntAct; PMID 24606901, 28380382]

Target: Glrx5
Identifier: Q80Y14
Protein name: Glutaredoxin-related protein 5, mitochondrial